MapMan bin: Coenzyme metabolism > biotin biosynthesis
Species: Olea europaea
Database: MapMan bin assignment (PLAZA 5.0)
Identifier: 7.6
Parent bin: Coenzyme metabolism
Child terms with annotated genes: Coenzyme metabolism > biotin biosynthesis > 7-keto-8-aminopelargonic acid (KAPA) synthase (1); Coenzyme metabolism > biotin biosynthesis > biotin synthase (1); Coenzyme metabolism > biotin biosynthesis > biotin:protein ligase (2)

Coenzyme metabolism > biotin biosynthesis > 7-keto-8-aminopelargonic acid (KAPA) synthase (1):
Oeu042536.1

Coenzyme metabolism > biotin biosynthesis > biotin synthase (1):
Oeu018049.1

Coenzyme metabolism > biotin biosynthesis > biotin:protein ligase (2):
Oeu017724.4, Oeu032968.2
